EMBL GEMs Coprothermobacter platensis DSM 11748: NAD Metabolism
Organism: Coprothermobacter platensis DSM 11748
6 reactions and 3 genes.
The model file names no subsystems; reactions are grouped by the subsystem or pathway that their identifiers have in BiGG, VMH, KEGG or MetaCyc, so a group may be only a fragment of its pathway.

- ATP + Deamino-NAD+ + L-Glutamine + H2O → AMP + L-Glutamate + H+ + Nicotinamide adenine dinucleotide + Diphosphate in the cytosol. Nicotinate-mononucleotide adenylyltransferase (EC 6.3.5.1), encoded by WP_018963125.1.
- H2O + NMN → Phosphate + N Ribosylnicotinamide C11H15N2O5 in the cytosol. Nicotinamide ribonucleotide phosphohydrolase (EC 3.1.3.5), encoded by WP_018962894.1.
- Phosphate + N Ribosylnicotinamide C11H15N2O5 ⇌ H+ + Nicotinamide + Alpha-D-Ribose 1-phosphate in the cytosol. Purine nucleoside phosphorylase (EC 2.4.2.1), encoded by WP_040363548.1.
- H+ + Nicotinate + Alpha-D-Ribose 1-phosphate → Phosphate + Nicotinate D-ribonucleoside in the cytosol. Nucleotide phosphatase (EC 2.4.2.1), encoded by WP_040363548.1.
- ATP + Nicotinate D-ribonucleoside → ADP + H+ + Nicotinate D-ribonucleotide in the cytosol. Nicotinate D-ribonucleotide synthase (ATP) (EC 2.7.1.173), no gene assigned.
- H2O + Nicotinate D-ribonucleotide → Phosphate + Nicotinate D-ribonucleoside in the cytosol. 5'-nucleotidase (EC 3.1.3.5), encoded by WP_018962894.1.